Pentose phosphate pathway in Marinomonas aquiplantarum

Class: Carbohydrate degradation. Proteins placed by automatic annotation (unreviewed entries).

Sub-pathway: D-ribose 5-phosphate from D-ribulose 5-phosphate (non-oxidative stage)
Step 1 of 1: ribose-5-phosphate isomerase (EC 5.3.1.6). Genes: rpiA (DFP76_10817, A0A366CV16)
  aldehydo-D-ribose 5-phosphate = D-ribulose 5-phosphate [RHEA:14657]

Sub-pathway: D-glyceraldehyde 3-phosphate and beta-D-fructose 6-phosphate from D-ribose 5-phosphate and D-xylulose 5-phosphate (non-oxidative stage)
Step 2 of 3: transaldolase (EC 2.2.1.2). Genes: tal (DFP76_10550, A0A366CY49)
  D-sedoheptulose 7-phosphate + D-glyceraldehyde 3-phosphate = D-erythrose 4-phosphate + beta-D-fructose 6-phosphate [RHEA:17053]

Sub-pathway: D-ribulose 5-phosphate from D-glucose 6-phosphate (oxidative stage)
Step 1 of 3: glucose-6-phosphate dehydrogenase (NADP(+)) (EC 1.1.1.49); glucose-6-phosphate dehydrogenase [NAD(P)(+)] (EC 1.1.1.363). Genes: zwf (DFP76_102236, A0A366D4E3)
  D-glucose 6-phosphate + NADP(+) = 6-phospho-D-glucono-1,5-lactone + NADPH + H(+) [RHEA:15841]
Step 3 of 3: phosphogluconate dehydrogenase (NADP(+)-dependent, decarboxylating) (EC 1.1.1.44). Genes: DFP76_11523 (A0A366CUJ8)
  6-phospho-D-gluconate + NADP(+) = D-ribulose 5-phosphate + CO2 + NADPH [RHEA:10116]
